Phosphatidylethanolamine biosynthesis in [Enterobacter] lignolyticus SCF1

Class: Phospholipid metabolism. Proteins placed by automatic annotation (unreviewed entries).

Sub-pathway: phosphatidylethanolamine from CDP-diacylglycerol
Step 2 of 2: phosphatidylserine decarboxylase (EC 4.1.1.65). Genes: psd (Entcl_3995, E3GDC7)
  a 1,2-diacyl-sn-glycero-3-phospho-L-serine + H(+) = a 1,2-diacyl-sn-glycero-3-phosphoethanolamine + CO2 [RHEA:20828]
